Histidine metabolism in Arcobacter sp. L
Subsystem of KBase model GCF_000284235.1, a genome-scale metabolic model of Arcobacter sp. L. It holds 11 reactions and 12 genes.
The model file names no subsystems; reactions are grouped by the subsystem or pathway that their identifiers have in BiGG, VMH, KEGG or MetaCyc, so a group may be only a fragment of its pathway.

1. 5-Amino-2-oxopentanoate:2-oxoglutarate aminotransferase (rxn02320_c0), EC 2.6.1.9
   2-Oxoglutarate + L-histidinol-phosphate ⇌ L-Glutamate + imidazole acetol-phosphate  (cytosol)
   Genes: ABLL_RS13300

2. 1-(5-phospho-D-ribosyl)-ATP:diphosphate phospho-alpha-D-ribosyl-transferase (rxn00789_c0), EC 2.4.2.17
   ATP + PRPP → PPi + H+ + Phosphoribosyl-ATP  (cytosol)
   Genes: ABLL_RS02365

3. Phosphoribosyl-ATP pyrophosphohydrolase (rxn02834_c0), EC 3.6.1.31
   H2O + Phosphoribosyl-ATP → PPi + 2 H+ + Phosphoribosyl-AMP  (cytosol)
   Genes: ABLL_RS01065

4. 1-(5-phospho-D-ribosyl)-AMP 1,6-hydrolase (rxn02835_c0), EC 3.5.4.19
   H2O + Phosphoribosyl-AMP ⇌ phosphoribosylformiminoaicar-phosphate  (cytosol)
   Genes: ABLL_RS01065

5. N-(5'-Phospho-D-ribosylformimino)-5-amino-1- (5''-phospho-D-ribosyl)-4-imidazolecarboxamide ketol-isomerase (rxn03175_c0), EC 5.3.1.16
   H+ + phosphoribosylformiminoaicar-phosphate ⇌ phosphoribulosylformimino-AICAR-phosphate  (cytosol)
   Genes: ABLL_RS03120

6. Imidazole-glycerol-3-phosphate synthase (rxn03135_c0), EC 2.4.2.-, 4.1.3.-, 4.3.2.10
   L-Glutamine + phosphoribulosylformimino-AICAR-phosphate → L-Glutamate + 2 H+ + D-erythro-imidazol-glycerol-phosphate + AICAR  (cytosol)
   Genes: ABLL_RS04145 and ABLL_RS00735 and ABLL_RS03130 and ABLL_RS04140

7. D-erythro-1-(Imidazol-4-yl)glycerol 3-phosphate hydro-lyase (rxn02473_c0), EC 4.2.1.19
   D-erythro-imidazol-glycerol-phosphate → H2O + imidazole acetol-phosphate  (cytosol)
   Genes: ABLL_RS06275

8. L-Histidinol-phosphate phosphohydrolase (rxn02160_c0), EC 3.1.3.15
   H2O + L-histidinol-phosphate → Phosphate + L-Histidinol  (cytosol)
   Genes: ABLL_RS12680

9. L-Histidinol:NAD+ oxidoreductase (rxn02159_c0), EC 1.1.1.23
   NAD + L-Histidinol ⇌ NADH + H+ + L-Histidinal  (cytosol)
   Genes: ABLL_RS02625

10. L-Histidinal:NAD+ oxidoreductase (rxn00863_c0), EC 1.1.1.23
   H2O + NAD + L-Histidinal → NADH + 2 H+ + L-Histidine  (cytosol)
   Genes: ABLL_RS02625

11. Imidazole acetaldehyde:NAD+ oxidoreductase (rxn02853_c0), EC 1.2.1.3
   H2O + NAD + Imidazole acetaldehyde → NADH + 2 H+ + 4-Imidazoleacetate  (cytosol)
   Genes: ABLL_RS02585